A KEGG organism pathway
Organism: Bradyrhizobium elkanii (Prokaryotes > Bacteria > Alphaproteobacteria > Bradyrhizobium)
Derived from the reference map by orthology, which does not show that the pathway is active here.

## Interactions and regulation (reference wiring, genes placed by orthology)
  Key: -> activation, -| inhibition, => induced expression, =| repressed expression, --- binding, -+- dissociation, ..> indirect effect, -/- lost interaction, ... state change.
  BE61_46090 [ptsI] -> ptsH/BE61_46080 [ptsH] (phosphorylation)
  ptsH/BE61_46080 [ptsH] -> BE61_90870 [manXa] (phosphorylation)
  BE61_90870 [manXa] is linked to D-Mannose 6-phosphate (relation type not given)
  D-Mannose is linked to BE61_90870 [manXa] (relation type not given)
  Nitrogen is linked to ptsN (relation type not given)

## Genes
  BE61_46090: phosphoenolpyruvate-protein phosphotransferase [K08483; EC 2.7.3.9]
  BE61_46080: phosphocarrier protein HPr [K02784]
  ptsH (BE61_90880): phosphocarrier protein HPr [K02784]
  BE61_90870: PTS system, IIA component [K02793; EC 2.7.1.191]
  ptsP (BE61_11460): phosphotransferase system, enzyme I, PtsP [K08484; EC 2.7.3.9]
  ptsN (BE61_08810): nitrogen regulatory IIA protein [K02806; EC 2.7.1.-]

This pathway is Phosphotransferase system (PTS) - Bradyrhizobium elkanii.
KEGG pathway bel02060
Class: Environmental Information Processing > Membrane transport
